Tricarboxylic acid cycle in Lactococcus cremoris subsp. cremoris MG1363

Class: Carbohydrate metabolism. Proteins placed by automatic annotation (unreviewed entries).

Sub-pathway: isocitrate from oxaloacetate
Step 1 of 2: citrate synthase (unknown stereospecificity) (EC 2.3.3.16); citrate (Si)-synthase (EC 2.3.3.1). Genes: gltA (llmg_0635, A2RIY9)
  oxaloacetate + acetyl-CoA + H2O = citrate + CoA + H(+) [RHEA:16845]
Step 2 of 2: aconitate hydratase (EC 4.2.1.3). Genes: citB (llmg_0636, A2RIZ0)
  citrate = D-threo-isocitrate [RHEA:10336]
